Organism: Devosia marina. Proteins placed by automatic annotation (unreviewed entries).

Sub-pathway: betaine from betaine aldehyde
Step 1 of 1: betaine-aldehyde dehydrogenase (EC 1.2.1.8). Genes: betB (GO014_11760, A0A7X3FS14)
  betaine aldehyde + NAD(+) + H2O = glycine betaine + NADH + 2 H(+) [RHEA:15305]

Not placed at a step:
Other members. Genes: betI (GO014_11770, A0A7X3FS18)

Pathway: betaine biosynthesis via choline pathway (amine and polyamine biosynthesis) in Devosia marina.
